Organism: Macleaya cordata. Proteins placed by automatic annotation (unreviewed entries).

Sub-pathway: D-ribose 5-phosphate from D-ribulose 5-phosphate (non-oxidative stage)
Step 1 of 1: ribose-5-phosphate isomerase (EC 5.3.1.6). Genes: BVC80_441g160 (A0A200Q4T3)
  aldehydo-D-ribose 5-phosphate = D-ribulose 5-phosphate [RHEA:14657]

Sub-pathway: D-glyceraldehyde 3-phosphate and beta-D-fructose 6-phosphate from D-ribose 5-phosphate and D-xylulose 5-phosphate (non-oxidative stage)
Step 2 of 3: transaldolase (EC 2.2.1.2). Genes: BVC80_1837g169 (A0A200R3R2)
  D-sedoheptulose 7-phosphate + D-glyceraldehyde 3-phosphate = D-erythrose 4-phosphate + beta-D-fructose 6-phosphate [RHEA:17053]

Sub-pathway: D-ribulose 5-phosphate from D-glucose 6-phosphate (oxidative stage)
Step 1 of 3: glucose-6-phosphate dehydrogenase (NADP(+)) (EC 1.1.1.49); glucose-6-phosphate dehydrogenase [NAD(P)(+)] (EC 1.1.1.363). Genes: BVC80_8785g9 (A0A200PVH2), BVC80_9101g117 (A0A200QGL2), BVC80_1543g139 (A0A200R1V2), BVC80_1837g403 (A0A200R4E1), BVC80_1065g18 (A0A200RCN0)
  D-glucose 6-phosphate + NADP(+) = 6-phospho-D-glucono-1,5-lactone + NADPH + H(+) [RHEA:15841]
Step 2 of 3: 6-phosphogluconolactonase (EC 3.1.1.31). Genes: BVC80_1719g99 (A0A200Q2T2), BVC80_1813g16 (A0A200QVT7)
  6-phospho-D-glucono-1,5-lactone + H2O = 6-phospho-D-gluconate + H(+) [RHEA:12556]
Step 3 of 3: phosphogluconate dehydrogenase (NADP(+)-dependent, decarboxylating) (EC 1.1.1.44). Genes: BVC80_209g113 (A0A200QD81), BVC80_9011g39 (A0A200QQ04), BVC80_8545g16 (A0A200QQL3)
  6-phospho-D-gluconate + NADP(+) = D-ribulose 5-phosphate + CO2 + NADPH [RHEA:10116]

Not placed at a step:
Other members. Genes: BVC80_6771g1 (A0A200QRM4), BVC80_3g17 (A0A200QXR1)

Pathway: pentose phosphate pathway (carbohydrate degradation) in Macleaya cordata.
